FAD biosynthesis in Maribacter caenipelagi

Class: Cofactor biosynthesis. Proteins placed by automatic annotation (unreviewed entries).

Sub-pathway: FAD from FMN
Step 1 of 1: FAD synthase (EC 2.7.7.2); riboflavin kinase (EC 2.7.1.26). Genes: DFQ03_0711 (A0A4V3E2Y1)
  FMN + ATP + H(+) = FAD + diphosphate [RHEA:17237]
  riboflavin + ATP = FMN + ADP + H(+) [RHEA:14357]
